One subsystem of EMBL GEMs Dyadobacter crusticola DSM 16708, a genome-scale metabolic model of Dyadobacter crusticola DSM 16708: 3 reactions and 1 gene.
The model file names no subsystems; reactions are grouped by the subsystem or pathway that their identifiers have in BiGG, VMH, KEGG or MetaCyc, so a group may be only a fragment of its pathway.

1. Mannase
   H2O + Mannotetraose => D-Mannose + Mannotriose (beta-1,4)  (cytosol)
   Genes: WP_031527267.1

2. Mannase
   H2O + Mannotriose (beta-1,4) => D-Mannose + Mannobiose (beta-1,4)  (cytosol)
   Genes: WP_031527267.1

3. Mannase
   H2O + Mannobiose (beta-1,4) => 2 D-Mannose  (cytosol)
   Genes: WP_031527267.1

Subsystem: Mannan Metabolism